Organism: Pelecanus crispus. Proteins placed by automatic annotation (unreviewed entries).

Member: glycine hydroxymethyltransferase (EC 2.1.2.1). Genes: N334_05852 (A0A091SG63)
  (6R)-5,10-methylene-5,6,7,8-tetrahydrofolate + glycine + H2O = (6S)-5,6,7,8-tetrahydrofolate + L-serine [RHEA:15481]
Member: methenyltetrahydrofolate cyclohydrolase (EC 3.5.4.9); formate--tetrahydrofolate ligase (EC 6.3.4.3). Genes: N334_13343 (A0A091SZ01)
  (6R)-5,10-methenyltetrahydrofolate + H2O = (6R)-10-formyltetrahydrofolate + H(+) [RHEA:23700]
  (6S)-5,6,7,8-tetrahydrofolate + formate + ATP = (6R)-10-formyltetrahydrofolate + ADP + phosphate [RHEA:20221]

Pathway: tetrahydrofolate interconversion (one-carbon metabolism) in Pelecanus crispus.
